Inositol phosphate metabolism - Rhinichthys klamathensis goyatoka (western speckled dace)
KEGG pathway rkg00562
Organism: Rhinichthys klamathensis goyatoka (western speckled dace) (Eukaryotes > Animals > Fishes > Cypriniformes)
The steps and any description are KEGG's general ones. This genome's genes are matched to them by orthology.
Class: Metabolism > Carbohydrate metabolism

## Inositol phosphate metabolism, PI=> PIP2 => Ins(1,4,5)P3 => Ins(1,3,4,5)P4 (module M00130, complete in this genome)
(1) 1-Phosphatidyl-D-myo-inositol => 1-Phosphatidyl-1D-myo-inositol 4-phosphate. ATP + 1-Phosphatidyl-D-myo-inositol <=> ADP + 1-Phosphatidyl-1D-myo-inositol 4-phosphate (R03361, EC 2.7.1.67). Catalysed by phosphatidylinositol 4-kinase A: 130072943, pi4kaa (130075877); phosphatidylinositol 4-kinase type 2: pi4k2b (130071391), pi4k2a (130076124); phosphatidylinositol 4-kinase B: pi4kb (130104406).
(2) 1-Phosphatidyl-1D-myo-inositol 4-phosphate => 1-Phosphatidyl-D-myo-inositol 4,5-bisphosphate. ATP + 1-Phosphatidyl-1D-myo-inositol 4-phosphate <=> ADP + 1-Phosphatidyl-D-myo-inositol 4,5-bisphosphate (R03469, EC 2.7.1.68). Catalysed by 1-phosphatidylinositol-4-phosphate 5-kinase: pip5k1ab (130070467), pip5k1cb (130075344), pip5k1ba (130076585), pip5k1ca (130089250), pip5k1bb (130091695), pip5k1aa (130097399); phosphatidylinositol-4-phosphate 5-kinase-like protein 1: pip5kl1 (130101584).
(3) 1-Phosphatidyl-D-myo-inositol 4,5-bisphosphate => D-myo-Inositol 1,4,5-trisphosphate. 1-Phosphatidyl-D-myo-inositol 4,5-bisphosphate + H2O <=> D-myo-Inositol 1,4,5-trisphosphate + 1,2-Diacyl-sn-glycerol (R03435, EC 3.1.4.11). Catalysed by phosphatidylinositol phospholipase C, gamma-1: plcg1 (130077783); phosphatidylinositol phospholipase C, delta: plcd1b (130070974), plcd1a (130083836), plcd3b (130087286), plcd3a (130094977), plcd4b (130096607), plcd4a (130100393); phosphatidylinositol phospholipase C, beta: plcb4a (130075784), 130075785, plcb3 (130078051), plcb2 (130085702); phosphatidylinositol phospholipase C, gamma-2: plcg2 (130094821); phosphatidylinositol phospholipase C, epsilon: plce1 (130080556); phosphatidylinositol phospholipase C, eta: plch2a (130082034), plch2b (130085604).
(4) D-myo-Inositol 1,4,5-trisphosphate => 1D-myo-Inositol 1,3,4,5-tetrakisphosphate. ATP + D-myo-Inositol 1,4,5-trisphosphate <=> ADP + 1D-myo-Inositol 1,3,4,5-tetrakisphosphate (R03433, EC 2.7.1.127). Catalysed by 1D-myo-inositol-triphosphate 3-kinase: itpkca (130096454), itpka (130100752), itpkb (130103005), itpkcb (130103875).

## Inositol phosphate metabolism, Ins(1,3,4,5)P4 => Ins(1,3,4)P3 => myo-inositol (module M00131, complete in this genome)
(1) 1D-myo-Inositol 1,3,4,5-tetrakisphosphate => 1D-myo-Inositol 1,3,4-trisphosphate. 1D-myo-Inositol 1,3,4,5-tetrakisphosphate + H2O <=> 1D-myo-Inositol 1,3,4-trisphosphate + Orthophosphate (R03430, EC 3.1.3.56). Catalysed by inositol polyphosphate 5-phosphatase INPP5A: inpp5l (130081954); inositol polyphosphate 5-phosphatase INPP5J/K: inpp5jb (130069101), inpp5kb (130082877), inpp5ja (130087114), inpp5ka (130104304).
(2) 1D-myo-Inositol 1,3,4-trisphosphate => D-myo-Inositol 3,4-bisphosphate. 1D-myo-Inositol 1,3,4-trisphosphate + H2O <=> D-myo-Inositol 3,4-bisphosphate + Orthophosphate (R03427, EC 3.1.3.57). Catalysed by inositol polyphosphate 1-phosphatase: inpp1 (130086237).
(3) D-myo-Inositol 3,4-bisphosphate => 1D-myo-Inositol 3-phosphate. D-myo-Inositol 3,4-bisphosphate + H2O <=> 1D-myo-Inositol 3-phosphate + Orthophosphate (R04372, EC 3.1.3.66). Catalysed by inositol polyphosphate-4-phosphatase: inpp4aa (130078151), inpp4b (130082364).
(4) 1D-myo-Inositol 3-phosphate => myo-Inositol. 1D-myo-Inositol 3-phosphate + H2O <=> myo-Inositol + Orthophosphate (R01187, EC 3.1.3.25). Catalysed by myo-inositol-1(or 4)-monophosphatase: impa1 (130076054), impa2 (130077981).

## Inositol phosphate metabolism, Ins(1,3,4)P3 => phytate (module M00132, complete in this genome)
(1) 1D-myo-Inositol 1,3,4-trisphosphate => 1D-myo-Inositol 1,3,4,6-tetrakisphosphate. ATP + 1D-myo-Inositol 1,3,4-trisphosphate <=> ADP + 1D-myo-Inositol 1,3,4,6-tetrakisphosphate (R03429, EC 2.7.1.159). Catalysed by inositol-1,3,4-trisphosphate 5/6-kinase / inositol-tetrakisphosphate 1-kinase: itpk1b (130088336), itpk1a (130091846).
(2) 1D-myo-Inositol 1,3,4,6-tetrakisphosphate => 1D-myo-Inositol 1,3,4,5,6-pentakisphosphate. ATP + 1D-myo-Inositol 1,3,4,6-tetrakisphosphate <=> ADP + 1D-myo-Inositol 1,3,4,5,6-pentakisphosphate (R03478, EC 2.7.1.140). Catalysed by inositol-polyphosphate multikinase: ipmkb (130080529), ipmka (130106377).
(3) 1D-myo-Inositol 1,3,4,5,6-pentakisphosphate => Phytic acid. Phytic acid + ADP <=> 1D-myo-Inositol 1,3,4,5,6-pentakisphosphate + ATP (R05202, EC 2.7.1.158). Catalysed by inositol-pentakisphosphate 2-kinase: ippk (130077287).

## Further reactions
  1-Phosphatidyl-D-myo-inositol => Inositol 1-phosphate. 1-Phosphatidyl-D-myo-inositol + H2O <=> Inositol 1-phosphate + 1,2-Diacyl-sn-glycerol (R03332, EC 3.1.4.11, 4.6.1.13). Catalysed by phosphatidylinositol phospholipase C, gamma-1: plcg1; 1-phosphatidylinositol phosphodiesterase: 130079372, si:dkey-266f7.9 (130102371), 130106297; phosphatidylinositol phospholipase C, delta: plcd1b, plcd1a, plcd3b, plcd3a, plcd4b, plcd4a; phosphatidylinositol phospholipase C, beta: plcb4a, 130075785, plcb3, plcb2; phosphatidylinositol phospholipase C, gamma-2: plcg2; phosphatidylinositol phospholipase C, epsilon: plce1; phosphatidylinositol phospholipase C, eta: plch2a, plch2b.
  Inositol 1-phosphate => myo-Inositol. Inositol 1-phosphate + H2O <=> myo-Inositol + Orthophosphate (R01185, EC 3.1.3.25). Catalysed by myo-inositol-1(or 4)-monophosphatase: impa1, impa2.
  3-Oxopropanoate => Acetyl-CoA. 3-Oxopropanoate + CoA + NAD+ <=> Acetyl-CoA + CO2 + NADH + H+ (R00705, EC 1.2.1.18, 1.2.1.27). Catalysed by malonate-semialdehyde dehydrogenase (acetylating) / methylmalonate-semialdehyde dehydrogenase: aldh6a1 (130080199).
  3-Oxopropanoate => Acetyl-CoA. 3-Oxopropanoate + CoA + NADP+ <=> Acetyl-CoA + CO2 + NADPH + H+ (R00706, EC 1.2.1.18). Catalysed by malonate-semialdehyde dehydrogenase (acetylating) / methylmalonate-semialdehyde dehydrogenase: aldh6a1.
  Glycerone phosphate => D-Glyceraldehyde 3-phosphate. D-Glyceraldehyde 3-phosphate <=> Glycerone phosphate (R01015, EC 5.3.1.1). Catalysed by triosephosphate isomerase (TIM): tpi1a (130090430), tpi1b (130103658).
  myo-Inositol => D-Glucuronate. myo-Inositol + Oxygen <=> D-Glucuronate + H2O (R01184, EC 1.13.99.1). Catalysed by inositol oxygenase: miox (130071266).
  myo-Inositol => 1-Phosphatidyl-D-myo-inositol. CDP-diacylglycerol + myo-Inositol <=> CMP + 1-Phosphatidyl-D-myo-inositol (R01802, EC 2.7.8.11). Catalysed by CDP-diacylglycerol--inositol 3-phosphatidyltransferase: cdipt (130075224).
  1-Phosphatidyl-D-myo-inositol => 1-Phosphatidyl-1D-myo-inositol 3-phosphate. ATP + 1-Phosphatidyl-D-myo-inositol <=> ADP + 1-Phosphatidyl-1D-myo-inositol 3-phosphate (R03362, EC 2.7.1.137, 2.7.1.154). Catalysed by phosphatidylinositol 3-kinase: pik3c3 (130102602); phosphatidylinositol-4-phosphate 3-kinase: pik3c2a (130088945), pik3c2b (130103587), pik3c2g (130106022).
  1-Phosphatidyl-1D-myo-inositol 3-phosphate => 1-Phosphatidyl-D-myo-inositol. 1-Phosphatidyl-1D-myo-inositol 3-phosphate + H2O <=> 1-Phosphatidyl-D-myo-inositol + Orthophosphate (R03363, EC 3.1.3.64, 3.1.3.67). Catalysed by myotubularin: mtm1 (130102640); phosphatidylinositol-3,4,5-trisphosphate 3-phosphatase and dual-specificity protein phosphatase PTEN: ptenb (130086854), ptena (130097443).
  Phosphatidylinositol-3,4,5-trisphosphate => 1-Phosphatidyl-D-myo-inositol 4,5-bisphosphate. Phosphatidylinositol-3,4,5-trisphosphate + H2O <=> 1-Phosphatidyl-D-myo-inositol 4,5-bisphosphate + Orthophosphate (R04513, EC 3.1.3.67). Catalysed by phosphatidylinositol-3,4,5-trisphosphate 3-phosphatase and dual-specificity protein phosphatase PTEN: ptenb, ptena.
  1-Phosphatidyl-D-myo-inositol 4,5-bisphosphate => 1-Phosphatidyl-1D-myo-inositol 4-phosphate. 1-Phosphatidyl-D-myo-inositol 4,5-bisphosphate + H2O <=> 1-Phosphatidyl-1D-myo-inositol 4-phosphate + Orthophosphate (R04404, EC 3.1.3.36). Catalysed by inositol polyphosphate 5-phosphatase INPP5B/F: 130085721, ocrl (130090914); inositol polyphosphate 5-phosphatase INPP5E: inpp5e (130071969); synaptojanin: synj1 (130082817).
  1-Phosphatidyl-1D-myo-inositol 4-phosphate => 1-Phosphatidyl-1D-myo-inositol 3,4-bisphosphate. ATP + 1-Phosphatidyl-1D-myo-inositol 4-phosphate <=> ADP + 1-Phosphatidyl-1D-myo-inositol 3,4-bisphosphate (R05795, EC 2.7.1.154). Catalysed by phosphatidylinositol-4-phosphate 3-kinase: pik3c2a, pik3c2b, pik3c2g.
  1-Phosphatidyl-1D-myo-inositol 3,4-bisphosphate => 1-Phosphatidyl-1D-myo-inositol 3-phosphate. 1-Phosphatidyl-1D-myo-inositol 3,4-bisphosphate + H2O <=> 1-Phosphatidyl-1D-myo-inositol 3-phosphate + Orthophosphate (R07299, EC 3.1.3.66). Catalysed by inositol polyphosphate-4-phosphatase: inpp4aa, inpp4b.
  1-Phosphatidyl-1D-myo-inositol 3-phosphate => 1-Phosphatidyl-1D-myo-inositol 3,5-bisphosphate. ATP + 1-Phosphatidyl-1D-myo-inositol 3-phosphate <=> ADP + 1-Phosphatidyl-1D-myo-inositol 3,5-bisphosphate (R05802, EC 2.7.1.150). Catalysed by 1-phosphatidylinositol-3-phosphate 5-kinase: pikfyve (130076870).
  1-Phosphatidyl-1D-myo-inositol 3,5-bisphosphate => 1-Phosphatidyl-1D-myo-inositol 5-phosphate. 1-Phosphatidyl-1D-myo-inositol 3,5-bisphosphate + H2O <=> 1-Phosphatidyl-1D-myo-inositol 5-phosphate + Orthophosphate (R10928, EC 3.1.3.95). Catalysed by myotubularin: mtm1; myotubularin-related protein 1/2: mtmr2 (130091875), mtmr1b (130095491), mtmr1a (130102639); myotubularin-related protein 3/4: mtmr4 (130077409), mtmr3 (130091479), 130101100; myotubularin-related protein 6/7/8: mtmr7a (130071433), mtmr6 (130083945), mtmr7b (130089472), mtmr8 (130091922).
  1-Phosphatidyl-1D-myo-inositol 5-phosphate => 1-Phosphatidyl-D-myo-inositol 4,5-bisphosphate. ATP + 1-Phosphatidyl-1D-myo-inositol 5-phosphate <=> ADP + 1-Phosphatidyl-D-myo-inositol 4,5-bisphosphate (R05803, EC 2.7.1.149). Catalysed by 1-phosphatidylinositol-5-phosphate 4-kinase: pip4k2ab (130070919), pip4k2cb (130086234), pip4k2aa (130087647), pip4k2ca (130090573).
  1-Phosphatidyl-D-myo-inositol 4,5-bisphosphate => Phosphatidylinositol-3,4,5-trisphosphate. ATP + 1-Phosphatidyl-D-myo-inositol 4,5-bisphosphate <=> ADP + Phosphatidylinositol-3,4,5-trisphosphate (R04545, EC 2.7.1.153). Catalysed by phosphatidylinositol-4,5-bisphosphate 3-kinase catalytic subunit alpha/beta/delta: pik3cd (130074061), pik3ca (130083550), pik3cb (130104548); phosphatidylinositol-4,5-bisphosphate 3-kinase catalytic subunit gamma: pik3cg (130080046).
  Phosphatidylinositol-3,4,5-trisphosphate => 1-Phosphatidyl-1D-myo-inositol 3,4-bisphosphate. Phosphatidylinositol-3,4,5-trisphosphate + H2O <=> 1-Phosphatidyl-1D-myo-inositol 3,4-bisphosphate + Orthophosphate (R09827, EC 3.1.3.36, 3.1.3.86). Catalysed by inositol polyphosphate 5-phosphatase INPP5B/F: 130085721, ocrl; phosphatidylinositol-3,4,5-trisphosphate 5-phosphatase 1: inpp5d (130081300); phosphatidylinositol-3,4,5-trisphosphate 5-phosphatase 2: inppl1b (130069649), inppl1a (130085499); inositol polyphosphate 5-phosphatase INPP5E: inpp5e; synaptojanin: synj1.
  1-Phosphatidyl-1D-myo-inositol 3,5-bisphosphate => 1-Phosphatidyl-1D-myo-inositol 3-phosphate. 1-Phosphatidyl-1D-myo-inositol 3,5-bisphosphate + H2O <=> 1-Phosphatidyl-1D-myo-inositol 3-phosphate + Orthophosphate (R12124, EC 3.1.3.-). Catalysed by phosphatidylinositol 3,5-bisphosphate 5-phosphatase: fig4a (130075743).
  1-Phosphatidyl-1D-myo-inositol 4-phosphate => 1-Phosphatidyl-D-myo-inositol. 1-Phosphatidyl-1D-myo-inositol 4-phosphate + H2O <=> 1-Phosphatidyl-D-myo-inositol + Orthophosphate (R11680, EC 3.1.3.-). Catalysed by phosphatidylinositol 4-phosphatase: sacm1la (130087931), sacm1lb (130091528); phosphatidylinositol 4-phosphatase: inpp5f (130089636).
  D-myo-Inositol 1,4,5-trisphosphate => 1D-myo-Inositol 1,4-bisphosphate. D-myo-Inositol 1,4,5-trisphosphate + H2O <=> 1D-myo-Inositol 1,4-bisphosphate + Orthophosphate (R03394, EC 3.1.3.56). Catalysed by inositol polyphosphate 5-phosphatase INPP5A: inpp5l; inositol polyphosphate 5-phosphatase INPP5J/K: inpp5jb, inpp5kb, inpp5ja, inpp5ka.
  1D-myo-Inositol 1,4-bisphosphate => myo-Inositol 4-phosphate. 1D-myo-Inositol 1,4-bisphosphate + H2O <=> myo-Inositol 4-phosphate + Orthophosphate (R03393, EC 3.1.3.57). Catalysed by inositol polyphosphate 1-phosphatase: inpp1.
  myo-Inositol 4-phosphate => myo-Inositol. myo-Inositol 4-phosphate + H2O <=> myo-Inositol + Orthophosphate (R01186, EC 3.1.3.25). Catalysed by myo-inositol-1(or 4)-monophosphatase: impa1, impa2.
  D-myo-Inositol 1,4,5-trisphosphate => 1D-myo-Inositol 1,4,5,6-tetrakisphosphate. ATP + D-myo-Inositol 1,4,5-trisphosphate <=> ADP + 1D-myo-Inositol 1,4,5,6-tetrakisphosphate (R05800, EC 2.7.1.151). Catalysed by inositol-polyphosphate multikinase: ipmkb, ipmka.
  1D-myo-Inositol 1,4,5,6-tetrakisphosphate => 1D-myo-Inositol 1,3,4,5,6-pentakisphosphate. ATP + 1D-myo-Inositol 1,4,5,6-tetrakisphosphate <=> ADP + 1D-myo-Inositol 1,3,4,5,6-pentakisphosphate (R05801, EC 2.7.1.151). Catalysed by inositol-polyphosphate multikinase: ipmkb, ipmka.
  1D-myo-Inositol 1,3,4,5-tetrakisphosphate => D-myo-Inositol 1,4,5-trisphosphate. 1D-myo-Inositol 1,3,4,5-tetrakisphosphate + H2O <=> D-myo-Inositol 1,4,5-trisphosphate + Orthophosphate (R03434, EC 3.1.3.62). Catalysed by multiple inositol-polyphosphate phosphatase / 2,3-bisphosphoglycerate 3-phosphatase: minpp1b (130086843), minpp1a (130097450).
  1D-myo-Inositol 1,3,4-trisphosphate => 1D-myo-Inositol 1,3,4,5-tetrakisphosphate. ATP + 1D-myo-Inositol 1,3,4-trisphosphate <=> ADP + 1D-myo-Inositol 1,3,4,5-tetrakisphosphate (R03428, EC 2.7.1.159). Catalysed by inositol-1,3,4-trisphosphate 5/6-kinase / inositol-tetrakisphosphate 1-kinase: itpk1b, itpk1a.
  Phytic acid => 1-Diphosinositol pentakisphosphate. ATP + Phytic acid <=> ADP + 1-Diphosinositol pentakisphosphate (R05799, EC 2.7.4.24). Catalysed by inositol-hexakisphosphate/diphosphoinositol-pentakisphosphate 1-kinase: ppip5k1b (130085358), ppip5k1a (130091216), ppip5k2 (130099734).
  1-Diphosinositol pentakisphosphate => 1D-myo-Inositol 1,5-bis(diphosphate) 2,3,4,6-tetrakisphosphate. ATP + 1-Diphosinositol pentakisphosphate <=> ADP + 1D-myo-Inositol 1,5-bis(diphosphate) 2,3,4,6-tetrakisphosphate (R10548, EC 2.7.4.21). Catalysed by inositol-hexakisphosphate 5-kinase: ip6k1 (130075366), ip6k2a (130087437), ip6k2b (130087529).
  Phytic acid => 5-PP-InsP5. ATP + Phytic acid <=> ADP + 5-PP-InsP5 (R09087, EC 2.7.4.21). Catalysed by inositol-hexakisphosphate 5-kinase: ip6k1, ip6k2a, ip6k2b.
  5-PP-InsP5 => 1D-myo-Inositol 1,5-bis(diphosphate) 2,3,4,6-tetrakisphosphate. ATP + 5-PP-InsP5 <=> ADP + 1D-myo-Inositol 1,5-bis(diphosphate) 2,3,4,6-tetrakisphosphate (R08964, EC 2.7.4.24). Catalysed by inositol-hexakisphosphate/diphosphoinositol-pentakisphosphate 1-kinase: ppip5k1b, ppip5k1a, ppip5k2.
  D-myo-Inositol 1,3-bisphosphate => Inositol 1-phosphate. D-myo-Inositol 1,3-bisphosphate + H2O <=> Inositol 1-phosphate + Orthophosphate (R03330, EC 3.1.3.64). Catalysed by myotubularin: mtm1.
  1D-myo-Inositol 3,4,5,6-tetrakisphosphate <=> 1D-myo-Inositol 1,3,4,5,6-pentakisphosphate. ATP + 1D-myo-Inositol 3,4,5,6-tetrakisphosphate <=> ADP + 1D-myo-Inositol 1,3,4,5,6-pentakisphosphate (R03479, EC 2.7.1.134). Catalysed by inositol-1,3,4-trisphosphate 5/6-kinase / inositol-tetrakisphosphate 1-kinase: itpk1b, itpk1a.
  D-Glucose 6-phosphate <=> 1D-myo-Inositol 3-phosphate (R07324, EC 5.5.1.4). Catalysed by myo-inositol-1-phosphate synthase: 130103358.

## Modules complete in this genome
  Inositol phosphate metabolism, PI=> PIP2 => Ins(1,4,5)P3 => Ins(1,3,4,5)P4 (M00130)
  Inositol phosphate metabolism, Ins(1,3,4,5)P4 => Ins(1,3,4)P3 => myo-inositol (M00131)
  Inositol phosphate metabolism, Ins(1,3,4)P3 => phytate (M00132)
